Protoheme biosynthesis in Balaenoptera physalus

Class: Porphyrin-containing compound metabolism. Proteins placed by automatic annotation (unreviewed entries).

Sub-pathway: protoheme from protoporphyrin-IX
Step 1 of 1: protoporphyrin ferrochelatase (EC 4.98.1.1). Genes: E2I00_001057 (A0A6A1QJ30)
  heme b + 2 H(+) = protoporphyrin IX + Fe(2+) [RHEA:22584]
